Organism: Flagellimonas meridianipacifica. Proteins placed by automatic annotation (unreviewed entries).

Other members. Genes: CLV81_1682 (A0A2T0MJD6)

Pathway: L-phenylalanine degradation (amino-acid degradation) in Flagellimonas meridianipacifica.
